Selenocysteinyl-tRNA(Sec) biosynthesis in Aliidiomarina taiwanensis

Class: Aminoacyl-tRNA biosynthesis. Proteins placed by automatic annotation (unreviewed entries).

Sub-pathway: L-seryl-tRNA(Sec) from L-serine and tRNA(Sec)
Step 1 of 1: serine--tRNA ligase (EC 6.1.1.11). Genes: serS (CWE15_02665, A0A432X9U4)
  tRNA(Sec) + L-serine + ATP = L-seryl-tRNA(Sec) + AMP + diphosphate + H(+) [RHEA:42580]
  tRNA(Ser) + L-serine + ATP = L-seryl-tRNA(Ser) + AMP + diphosphate + H(+) [RHEA:12292]
